Phosphatidylethanolamine biosynthesis in Theropithecus gelada

Class: Phospholipid metabolism. Proteins placed by automatic annotation (unreviewed entries).

Sub-pathway: phosphatidylethanolamine from CDP-diacylglycerol
Step 2 of 2: phosphatidylserine decarboxylase (EC 4.1.1.65). Genes: PISD (A0A8D2FUT4)
  a 1,2-diacyl-sn-glycero-3-phospho-L-serine + H(+) = a 1,2-diacyl-sn-glycero-3-phosphoethanolamine + CO2 [RHEA:20828]

Sub-pathway: phosphatidylethanolamine from ethanolamine
Step 2 of 3: ethanolamine-phosphate cytidylyltransferase (EC 2.7.7.14). Genes: PCYT2 (A0A8D2F1D2)
  phosphoethanolamine + CTP + H(+) = CDP-ethanolamine + diphosphate [RHEA:24592]

Not placed at a step:
Other members. Genes: PCYT2 (A0A8D2EZ05), PISD (A0A8D2FN35)
